O-Antigen nucleotide sugar biosynthesis - Neptunomonas concharum
KEGG pathway ncu00541
Organism: Neptunomonas concharum (Prokaryotes > Bacteria > other Gammaproteobacteria > Neptunomonas)
Projected from a reference pathway through KEGG orthologs, so not all of it need apply to this organism.
Class: Metabolism > Glycan biosynthesis and metabolism

## CMP-KDO biosynthesis, ribulose-5P => CMP-KDO (module M00063, complete in this genome)
(1) D-Ribulose 5-phosphate <=> D-Arabinose 5-phosphate. D-Arabinose 5-phosphate <=> D-Ribulose 5-phosphate (R01530, EC 5.3.1.13). Catalysed by arabinose-5-phosphate isomerase: F0U83_12395.
(2) D-Arabinose 5-phosphate => 3-Deoxy-D-manno-octulosonate 8-phosphate. 3-Deoxy-D-manno-octulosonate 8-phosphate + Orthophosphate <=> Phosphoenolpyruvate + D-Arabinose 5-phosphate + H2O (R03254, EC 2.5.1.55). Catalysed by 2-dehydro-3-deoxyphosphooctonate aldolase (KDO 8-P synthase): kdsA (F0U83_04755).
(3) 3-Deoxy-D-manno-octulosonate 8-phosphate => 3-Deoxy-D-manno-octulosonate. 3-Deoxy-D-manno-octulosonate 8-phosphate + H2O <=> 3-Deoxy-D-manno-octulosonate + Orthophosphate (R03350, EC 3.1.3.45). Catalysed by 3-deoxy-D-manno-octulosonate 8-phosphate phosphatase (KDO 8-P phosphatase): F0U83_12400.
(4) 3-Deoxy-D-manno-octulosonate => CMP-3-deoxy-D-manno-octulosonate. CTP + 3-Deoxy-D-manno-octulosonate <=> Diphosphate + CMP-3-deoxy-D-manno-octulosonate (R03351, EC 2.7.7.38). Catalysed by 3-deoxy-manno-octulosonate cytidylyltransferase (CMP-KDO synthetase): kdsB (F0U83_06655).

## dTDP-L-Rha biosynthesis, Glc-1P => dTDP-L-Rha (module M00793, complete in this genome)
(1) D-Glucose 1-phosphate => dTDP-glucose. dTTP + D-Glucose 1-phosphate <=> Diphosphate + dTDP-glucose (R02328, EC 2.7.7.24). Catalysed by glucose-1-phosphate thymidylyltransferase: rfbA (F0U83_03600).
(2) dTDP-glucose => dTDP-4-oxo-6-deoxy-D-glucose. dTDP-glucose <=> dTDP-4-oxo-6-deoxy-D-glucose + H2O (R06513, EC 4.2.1.46). Catalysed by dTDP-glucose 4,6-dehydratase: rfbB (F0U83_03590).
(3) dTDP-4-oxo-6-deoxy-D-glucose <=> dTDP-4-dehydro-beta-L-rhamnose (R06514, EC 5.1.3.13). Catalysed by dTDP-4-dehydrorhamnose 3,5-epimerase: rfbC (F0U83_03605).
(4) dTDP-4-dehydro-beta-L-rhamnose => dTDP-L-rhamnose. dTDP-L-rhamnose + NADP+ <=> dTDP-4-dehydro-beta-L-rhamnose + NADPH + H+ (R02777, EC 1.1.1.133). Catalysed by dTDP-4-dehydrorhamnose reductase: rfbD (F0U83_03595), rfbD (F0U83_15620).

## UDP-GalNAcA biosynthesis, UDP-GlcNAc => UDP-GalNAcA (module M01036, complete in this genome)
(1) UDP-N-acetyl-alpha-D-glucosamine => UDP-N-acetyl-2-amino-2-deoxy-D-glucuronate. UDP-N-acetyl-alpha-D-glucosamine + 2 NAD+ + H2O <=> UDP-N-acetyl-2-amino-2-deoxy-D-glucuronate + 2 NADH + 2 H+ (R00421, EC 1.1.1.136). Catalysed by UDP-N-acetyl-D-glucosamine/UDP-N-acetyl-D-galactosamine dehydrogenase: F0U83_03860.
(2) UDP-N-acetyl-2-amino-2-deoxy-D-glucuronate <=> UDP-N-acetyl-D-galactosaminuronic acid (R08706, EC 5.1.3.45). Catalysed by UDP-N-acetylglucosamine/UDP-N-acetyl-alpha-D-glucosaminouronate 4-epimerase: F0U83_03855.
(3) From the substrate of step 1: UDP-N-acetyl-alpha-D-glucosamine <=> UDP-N-acetyl-D-galactosamine (R00418, EC 5.1.3.7). Catalysed by UDP-N-acetylglucosamine/UDP-N-acetyl-alpha-D-glucosaminouronate 4-epimerase: F0U83_03855.
(4) UDP-N-acetyl-D-galactosamine => UDP-N-acetyl-D-galactosaminuronic acid. UDP-N-acetyl-D-galactosamine + 2 NAD+ + H2O <=> UDP-N-acetyl-D-galactosaminuronic acid + 2 NADH + 2 H+ (R06894, EC 1.1.1.-). Catalysed by UDP-N-acetyl-D-glucosamine/UDP-N-acetyl-D-galactosamine dehydrogenase: F0U83_03860.

## Further reactions
* UDP-N-acetyl-alpha-D-glucosamine => UDP-2-acetamido-4-dehydro-2,6-dideoxyglucose. UDP-N-acetyl-alpha-D-glucosamine <=> UDP-2-acetamido-4-dehydro-2,6-dideoxyglucose + H2O (R10266, EC 4.2.1.135). Catalysed by UDP-N-acetylglucosamine 4,6-dehydratase: F0U83_03585.
* UDP-glucose => UDP-glucuronate. UDP-glucose + H2O + 2 NAD+ <=> UDP-glucuronate + 2 NADH + 2 H+ (R00286, EC 1.1.1.22). Catalysed by UDPglucose 6-dehydrogenase: F0U83_04315, F0U83_04340.
* Sedoheptulose 7-phosphate <=> D-glycero-beta-D-manno-Heptose 7-phosphate (R05645, EC 5.3.1.28). Catalysed by D-sedoheptulose 7-phosphate isomerase: F0U83_04445, F0U83_10925.
* CDP-4-dehydro-6-deoxy-D-glucose => CDP-4-dehydro-3,6-dideoxy-D-glucose. CDP-4-dehydro-3,6-dideoxy-D-glucose + NAD+ + H2O <=> CDP-4-dehydro-6-deoxy-D-glucose + NADH + H+ (R03391, EC 1.17.1.1). Catalysed by CDP-4-dehydro-6-deoxyglucose reductase, E3: F0U83_16070.
* CDP-4-dehydro-6-deoxy-D-glucose => CDP-4-dehydro-3,6-dideoxy-D-glucose. CDP-4-dehydro-3,6-dideoxy-D-glucose + NADP+ + H2O <=> CDP-4-dehydro-6-deoxy-D-glucose + NADPH + H+ (R03392, EC 1.17.1.1). Catalysed by CDP-4-dehydro-6-deoxyglucose reductase, E3: F0U83_16070.
* Sedoheptulose 7-phosphate <=> D-glycero-alpha-D-manno-Heptose 7-phosphate (R09769, EC 5.3.1.28). Catalysed by D-sedoheptulose 7-phosphate isomerase: F0U83_04445, F0U83_10925.
* D-Mannose 1-phosphate <=> GDP-mannose. GTP + D-Mannose 1-phosphate <=> Diphosphate + GDP-mannose (R00885, EC 2.7.7.13). Catalysed by mannose-1-phosphate guanylyltransferase: F0U83_04320.
* D-Glucose 1-phosphate <=> UDP-glucose. UTP + D-Glucose 1-phosphate <=> Diphosphate + UDP-glucose (R00289, EC 2.7.7.9). Catalysed by UTP--glucose-1-phosphate uridylyltransferase: galU (F0U83_04350).
* N-Acetyl-alpha-D-glucosamine 1-phosphate => UDP-N-acetyl-alpha-D-glucosamine. UTP + N-Acetyl-alpha-D-glucosamine 1-phosphate <=> Diphosphate + UDP-N-acetyl-alpha-D-glucosamine (R00416, EC 2.7.7.23). Catalysed by bifunctional UDP-N-acetylglucosamine pyrophosphorylase / glucosamine-1-phosphate N-acetyltransferase: glmU (F0U83_16765).

## Modules complete in this genome
* CMP-KDO biosynthesis, ribulose-5P => CMP-KDO (M00063)
* dTDP-L-Rha biosynthesis, Glc-1P => dTDP-L-Rha (M00793)
* UDP-GalNAcA biosynthesis, UDP-GlcNAc => UDP-GalNAcA (M01036)
